Mfap1al1
Organism: Rattus norvegicus (translated from human by orthology)
Identifier: A0A8I5ZMN0

Regulation collected from pathway and interaction resources:
Signalling regulators without a cited paper, each acts on Mfap1al1: A6KPK3 [PhosphoSite]
E2f4 induces transcription of Mfap1al1 [DoRothEA-A, HTRI, HTRIdb, PAZAR, DoRothEA confidence A; PMID 11799066, 17531812]
A0A0G2JSI8 regulates transcription of Mfap1al1 [HTRIdb; PMID 20610535]
Myc (Myc proto-oncogene protein) induces transcription of Mfap1al1 [DoRothEA-A, HTRI, HTRIdb, RegNetwork, TRED, DoRothEA confidence A; PMID 12747840]
Binding partners, no direction known: A6K0D2 [HuRI, IntAct; PMID 25416956, 31515488, 32296183]; Bend7 [HuRI, IntAct; PMID 25416956, 32296183]; Cep55 [HuRI, IntAct; PMID 25416956, 32296183]; Cep70 [HuRI, IntAct; PMID 25416956, 32296183]; Fxr2 [HuRI, IntAct; PMID 25416956, 32296183]; Hmbox1 [HuRI, IntAct; PMID 25416956, 32296183]; Katnbl1 [HuRI, IntAct; PMID 25416956, 30886144, 32296183]; Ldoc1 [HuRI, IntAct; PMID 25416956, 32296183]; Mad1l1 [HuRI, IntAct; PMID 25416956, 32296183]; Mid2 [HuRI, IntAct; PMID 25416956, 32296183]; Prpf38a [HINT, IntAct; PMID 27773687, 28781166, 30315277, 33243851, 33961781, 38658629, 38778104, 28514442]; Snip1 [HuRI, IntAct; PMID 22365833, 32296183]; Tle5 [HuRI, InnateDB; PMID 25416956]; Trim54 [HuRI, IntAct; PMID 25416956, 32296183]; Vps52 [HuRI, IntAct; PMID 25416956, 32296183]; Ywhag [DOMINO, HINT, HPRD, SPIKE; PMID 15324660, 17353931, 17145710]